L-proline biosynthesis in Caldilinea aerophila DSM 14535 = NBRC 104270

Class: Amino-acid biosynthesis. Proteins placed by automatic annotation (unreviewed entries).

Sub-pathway: L-glutamate 5-semialdehyde from L-glutamate
Step 1 of 2: glutamate 5-kinase (EC 2.7.2.11). Genes: proB (CLDAP_09030, I0I105)
  L-glutamate + ATP = L-glutamyl 5-phosphate + ADP [RHEA:14877]
Step 2 of 2: glutamate-5-semialdehyde dehydrogenase (EC 1.2.1.41). Genes: proA (CLDAP_04590, I0HZR1)
  L-glutamate 5-semialdehyde + phosphate + NADP(+) = L-glutamyl 5-phosphate + NADPH + H(+) [RHEA:19541]

Sub-pathway: L-proline from L-glutamate 5-semialdehyde
Step 1 of 1: pyrroline-5-carboxylate reductase (EC 1.5.1.2). Genes: proC (CLDAP_36790, I0I8Y1)
  L-proline + NAD(+) = (S)-1-pyrroline-5-carboxylate + NADH + 2 H(+) [RHEA:14105]
  L-proline + NADP(+) = (S)-1-pyrroline-5-carboxylate + NADPH + 2 H(+) [RHEA:14109]
